GMP biosynthesis in Candidatus Malacoplasma girerdii

Class: Purine metabolism. Proteins placed by automatic annotation (unreviewed entries).

Sub-pathway: GMP from XMP (L-Gln route)
Step 1 of 1: GMP synthase (glutamine-hydrolyzing) (EC 6.3.5.2). Genes: guaA (MGM1_5370, A0A097STJ9)
  XMP + L-glutamine + ATP + H2O = GMP + L-glutamate + AMP + diphosphate + 2 H(+) [RHEA:11680]
